Organism: Pisum sativum
Source: MapMan bin assignment (PLAZA 5.0)

Genes assigned to this bin (2):
- Psat3g085080
- Psat4g047040

MapMan bin: Protein modification > targeting peptide maturation > endomembrane system > gamma secretase complex > catalytic component PS
Identifier: 18.11.1.5.1
Parent bin: Protein modification > targeting peptide maturation > endomembrane system > gamma secretase complex
